Biotin biosynthesis in Mycobacterium shottsii

Class: Cofactor biosynthesis. Proteins placed by automatic annotation (unreviewed entries).

Sub-pathway: 7,8-diaminononanoate from 8-amino-7-oxononanoate (SAM route)
Step 1 of 1: adenosylmethionine--8-amino-7-oxononanoate transaminase (EC 2.6.1.62). Genes: bioA (MSHO_36040, A0A7I7LFY4)
  (8S)-8-amino-7-oxononanoate + S-adenosyl-L-methionine = S-adenosyl-4-methylsulfanyl-2-oxobutanoate + (7R,8S)-7,8-diammoniononanoate [RHEA:16861]

Sub-pathway: biotin from 7,8-diaminononanoate
Step 1 of 2: dethiobiotin synthase (EC 6.3.3.3). Genes: bioD (MSHO_36060, A0A7I7LDY4)
  (7R,8S)-7,8-diammoniononanoate + CO2 + ATP = (4R,5S)-dethiobiotin + ADP + phosphate + 3 H(+) [RHEA:15805]
Step 2 of 2: biotin synthase (EC 2.8.1.6). Genes: bioB (MSHO_36080, A0A7I7LG19)
  (4R,5S)-dethiobiotin + (sulfur carrier)-SH + 2 reduced [2Fe-2S]-[ferredoxin] + 2 S-adenosyl-L-methionine = (sulfur carrier)-H + biotin + 2 5'-deoxyadenosine + 2 L-methionine + 2 oxidized [2Fe-2S]-[ferredoxin] [RHEA:22060]
